Organism: Desulfuromonas soudanensis. Proteins placed by automatic annotation (unreviewed entries).

Sub-pathway: L-threonine from L-aspartate
Step 1 of 5: aspartate kinase (EC 2.7.2.4). Genes: DSOUD_2789 (A0A0M4D2K3)
  L-aspartate + ATP = 4-phospho-L-aspartate + ADP [RHEA:23776]
Step 2 of 5: aspartate-semialdehyde dehydrogenase (EC 1.2.1.11). Genes: asd (DSOUD_0788, A0A0M4DFP1), asd (DSOUD_1351, A0A0M5ITP7)
  L-aspartate 4-semialdehyde + phosphate + NADP(+) = 4-phospho-L-aspartate + NADPH + H(+) [RHEA:24284]
Step 3 of 5: homoserine dehydrogenase (EC 1.1.1.3). Genes: hom (DSOUD_2019, A0A0M5IW04)
  L-homoserine + NADP(+) = L-aspartate 4-semialdehyde + NADPH + H(+) [RHEA:15761]
Step 5 of 5: threonine synthase (EC 4.2.3.1). Genes: thrC (DSOUD_2062, A0A0M3QFU3)
  O-phospho-L-homoserine + H2O = L-threonine + phosphate [RHEA:10840]

Pathway: L-threonine biosynthesis (amino-acid biosynthesis) in Desulfuromonas soudanensis.
